A KEGG organism pathway
Organism: Paenibacillus polygoni (Prokaryotes > Bacteria > Bacilli > Paenibacillus)
Derived from the reference map by orthology, which does not show that the pathway is active here.

## Reaction sequence 1
Step 1: L-Aspartate => Iminoaspartate. L-Aspartate + Oxygen <=> Iminoaspartate + Hydrogen peroxide (R00481, EC 1.4.3.16). Catalysed by L-aspartate oxidase: nadB (QPK24_00315).
Step 2: Iminoaspartate => Quinolinate. Quinolinate + 2 H2O + Orthophosphate <=> Iminoaspartate + Glycerone phosphate (R04292, EC 2.5.1.72). Catalysed by quinolinate synthase: nadA (QPK24_00310).
Step 3: Quinolinate => Nicotinate D-ribonucleotide. Nicotinate D-ribonucleotide + Diphosphate + CO2 <=> Quinolinate + 5-Phospho-alpha-D-ribose 1-diphosphate (R03348, EC 2.4.2.19). Catalysed by nicotinate-nucleotide pyrophosphorylase (carboxylating): nadC (QPK24_00320).
Step 4: Nicotinate D-ribonucleotide <=> Deamino-NAD+. ATP + Nicotinate D-ribonucleotide <=> Diphosphate + Deamino-NAD+ (R03005, EC 2.7.7.18). Catalysed by nicotinate-nucleotide adenylyltransferase: QPK24_18365.
Step 5: Deamino-NAD+ => NAD+. ATP + Deamino-NAD+ + Ammonia <=> AMP + Diphosphate + NAD+ (R00189, EC 6.3.1.5). Catalysed by NAD+ synthase: nadE (QPK24_02800), nadE (QPK24_14005).

## Further reactions
Nicotinate D-ribonucleotide <=> Nicotinate. Nicotinate D-ribonucleotide + Diphosphate + ADP + Orthophosphate <=> Nicotinate + 5-Phospho-alpha-D-ribose 1-diphosphate + ATP + H2O + H+ (R01724, EC 6.3.4.21). Catalysed by nicotinate phosphoribosyltransferase: QPK24_01630, QPK24_09355, QPK24_14010.
Nicotinate D-ribonucleotide => Nicotinate D-ribonucleoside. Nicotinate D-ribonucleotide + H2O <=> Nicotinate D-ribonucleoside + Orthophosphate (R03346, EC 3.1.3.5). Catalysed by 5'-nucleotidase / UDP-sugar diphosphatase: QPK24_05015.
Nicotinate D-ribonucleoside <=> Nicotinate. Nicotinate D-ribonucleoside + Orthophosphate <=> Nicotinate + alpha-D-Ribose 1-phosphate + H+ (R02295, EC 2.4.2.1). Catalysed by purine-nucleoside phosphorylase: QPK24_16565, QPK24_16570; purine-nucleoside phosphorylase: deoD (QPK24_03045).
Nicotinamide D-ribonucleotide <=> NAD+. ATP + Nicotinamide D-ribonucleotide <=> Diphosphate + NAD+ (R00137, EC 2.7.7.18). Catalysed by nicotinate-nucleotide adenylyltransferase: QPK24_18365.
NAD+ => NADP+. ATP + NAD+ <=> ADP + NADP+ (R00104, EC 2.7.1.23). Catalysed by NAD+ kinase: QPK24_20125.
NAD+ => Nicotinamide. NAD+ + Histone N6-acetyl-L-lysine + H2O <=> Nicotinamide + Histone-L-lysine + O-Acetyl-ADP-ribose + H+ (R10633, EC 2.3.1.286). Catalysed by NAD-dependent protein deacetylase/lipoamidase: QPK24_18710.
NAD+ => Nicotinamide. NAD+ + Protein N6-acetyl-L-lysine + H2O <=> Nicotinamide + Protein lysine + O-Acetyl-ADP-ribose + H+ (R10634, EC 2.3.1.286). Catalysed by NAD-dependent protein deacetylase/lipoamidase: QPK24_18710.
Nicotinamide D-ribonucleotide => Nicotinamide-beta-riboside. Nicotinamide D-ribonucleotide + H2O <=> Nicotinamide-beta-riboside + Orthophosphate (R02323, EC 3.1.3.5). Catalysed by 5'-nucleotidase / UDP-sugar diphosphatase: QPK24_05015.
Nicotinamide-beta-riboside <=> Nicotinamide. Nicotinamide-beta-riboside + Orthophosphate <=> Nicotinamide + alpha-D-Ribose 1-phosphate (R02294, EC 2.4.2.1). Catalysed by purine-nucleoside phosphorylase: QPK24_16565, QPK24_16570; purine-nucleoside phosphorylase: deoD.

Name of this pathway: Nicotinate and nicotinamide metabolism - Paenibacillus polygoni
KEGG pathway ppog00760
Class: Metabolism > Metabolism of cofactors and vitamins

## Modules complete in this genome
NAD biosynthesis, aspartate => quinolinate => NAD (M00115)
